A KEGG organism pathway
Organism: Tenacibaculum vairaonense (Prokaryotes > Bacteria > Bacteroidota > Tenacibaculum)
The steps and any description are KEGG's general ones. This genome's genes are matched to them by orthology.
Only part of this genome's gene assignments is listed here.

Reactions
- 2-Oxo-3-hydroxy-4-phosphobutanoate <=> O-Phospho-4-hydroxy-L-threonine. O-Phospho-4-hydroxy-L-threonine + 2-Oxoglutarate <=> 2-Oxo-3-hydroxy-4-phosphobutanoate + L-Glutamate (R05085, EC 2.6.1.52). Catalysed by phosphoserine aminotransferase: serC (T19A02B_1589).
- Pyridoxine phosphate => Pyridoxal phosphate. Pyridoxine phosphate + Oxygen <=> Hydrogen peroxide + Pyridoxal phosphate (R00278, EC 1.4.3.5). Catalysed by pyridoxamine 5'-phosphate oxidase: pdxH (T19A02B_1938).
- O-Phospho-4-hydroxy-L-threonine => 4-Hydroxy-L-threonine. O-Phospho-4-hydroxy-L-threonine + H2O <=> 4-Hydroxy-L-threonine + Orthophosphate (R05086, EC 4.2.3.1). Catalysed by threonine synthase: thrC (T19A02B_1679).
- Pyridoxine <=> Pyridoxal. Pyridoxine + Oxygen <=> Pyridoxal + Hydrogen peroxide (R01711, EC 1.4.3.5). Catalysed by pyridoxamine 5'-phosphate oxidase: pdxH.
- Pyridoxamine phosphate => Pyridoxal phosphate. Pyridoxamine phosphate + H2O + Oxygen <=> Pyridoxal phosphate + Ammonia + Hydrogen peroxide (R00277, EC 1.4.3.5). Catalysed by pyridoxamine 5'-phosphate oxidase: pdxH.
- Pyridoxamine <=> Pyridoxal. Pyridoxamine + H2O + Oxygen <=> Pyridoxal + Ammonia + Hydrogen peroxide (R01710, EC 1.4.3.5). Catalysed by pyridoxamine 5'-phosphate oxidase: pdxH.

The pathway described above: Vitamin B6 metabolism - Tenacibaculum vairaonense
KEGG pathway tvai00750
Class: Metabolism > Metabolism of cofactors and vitamins
